# Solute transport > carrier-mediated transport > APC superfamily > NCS-2 family

Organism: Panicum hallii
Source: MapMan bin assignment (PLAZA 5.0)

Solute transport > carrier-mediated transport > APC superfamily > NCS-2 family > purine transporter (AZG) (2):
Pahal.3G347300 Pahal.8G160200

Solute transport > carrier-mediated transport > APC superfamily > NCS-2 family > solute transporter (NAT) (11):
- Pahal.6G173300
- Pahal.1G383400
- Pahal.2G226900
- Pahal.9G128800
- Pahal.5G083500
- Pahal.3G478600
- Pahal.5G151400
- Pahal.6G200100
- Pahal.2G252000
- Pahal.9G028200
- Pahal.2G376800

Identifier: 24.2.3.3
Parent bin: Solute transport > carrier-mediated transport > APC superfamily
Child terms with annotated genes: Solute transport > carrier-mediated transport > APC superfamily > NCS-2 family > purine transporter (AZG) (2); Solute transport > carrier-mediated transport > APC superfamily > NCS-2 family > solute transporter (NAT) (11)
